A KEGG organism pathway
Organism: Maribacter litopenaei (Prokaryotes > Bacteria > Bacteroidota > Maribacter)
Derived from the reference map by orthology, which does not show that the pathway is active here.
Only part of this genome's gene assignments is listed here.

Genes
  mnmA (NYZ99_13125): tRNA-uridine 2-sulfurtransferase [K00566; EC 2.8.1.13]
  NYZ99_06570: molybdenum cofactor biosynthesis protein MoaE [K03635; EC 2.8.1.12]

The pathway described above: Sulfur relay system - Maribacter litopenaei
KEGG pathway mlio04122
Class: Genetic Information Processing > Folding, sorting and degradation
